Ethanolamine degradation in Ilumatobacter fluminis

Class: Amine and polyamine degradation. Proteins placed by automatic annotation (unreviewed entries).

Member: ethanolamine ammonia-lyase (EC 4.3.1.7). Genes: eutB (BDK89_1443, A0A4R7HYT9), eutC (BDK89_1442, A0A4R7I0A6)
  ethanolamine = acetaldehyde + NH4(+) [RHEA:15313]
